Carnitine biosynthesis in Morchella conica CCBAS932

Class: Amine and polyamine biosynthesis. Proteins placed by automatic annotation (unreviewed entries).

Member: trimethyllysine dioxygenase (EC 1.14.11.8). Genes: P167DRAFT_553875 (A0A3N4KT91)
  N(6),N(6),N(6)-trimethyl-L-lysine + 2-oxoglutarate + O2 = (3S)-3-hydroxy-N(6),N(6),N(6)-trimethyl-L-lysine + succinate + CO2 [RHEA:14181]
